Nitrate reduction (assimilation) in Ancylomarina subtilis

Class: Nitrogen metabolism. Proteins placed by automatic annotation (unreviewed entries).

Member: nitrite reductase (cytochrome; ammonia-forming) (EC 1.7.2.2). Genes: nrfA (EV201_2350, A0A4Q7VE24)
  6 Fe(III)-[cytochrome c] + NH4(+) + 2 H2O = 6 Fe(II)-[cytochrome c] + nitrite + 8 H(+) [RHEA:13089]
